# Benzoate degradation - Bacillaceae bacterium IKA-2
KEGG pathway bbam00362
Organism: Bacillaceae bacterium IKA-2 (Prokaryotes > Bacteria > Bacilli > unclassified Bacillaceae)
Projected from a reference pathway through KEGG orthologs, so not all of it need apply to this organism.
Only part of this genome's gene assignments is listed here.
Class: Metabolism > Xenobiotics biodegradation and metabolism

Reactions
- Crotonoyl-CoA => (S)-3-Hydroxybutanoyl-CoA. (S)-3-Hydroxybutanoyl-CoA <=> Crotonoyl-CoA + H2O (R03026, EC 4.2.1.17). Catalysed by enoyl-CoA hydratase: RJD24_16215.
